Lipoprotein biosynthesis (signal peptide cleavage) in Pseudoalteromonas peptidolytica F12-50-A1

Class: Protein modification. Proteins placed by automatic annotation (unreviewed entries).

Other members. Genes: lspA (PPEP_a0669, A0A8I0MTS7)
